Organism: Aythya fuligula. Proteins placed by automatic annotation (unreviewed entries).

Member: medium-chain acyl-CoA dehydrogenase (EC 1.3.8.7). Genes: ACADM (A0A6J3EHX4)
  hexanoyl-CoA + oxidized [electron-transfer flavoprotein] + H(+) = (2E)-hexenoyl-CoA + reduced [electron-transfer flavoprotein] [RHEA:43464]
  oxidized [electron-transfer flavoprotein] + hexadecanoyl-CoA + H(+) = (2E)-hexadecenoyl-CoA + reduced [electron-transfer flavoprotein] [RHEA:43448]
  tetradecanoyl-CoA + oxidized [electron-transfer flavoprotein] + H(+) = (2E)-tetradecenoyl-CoA + reduced [electron-transfer flavoprotein] [RHEA:47316]
  dodecanoyl-CoA + oxidized [electron-transfer flavoprotein] + H(+) = (2E)-dodecenoyl-CoA + reduced [electron-transfer flavoprotein] [RHEA:47296]
  a medium-chain 2,3-saturated fatty acyl-CoA + oxidized [electron-transfer flavoprotein] + H(+) = a medium-chain (2E)-enoyl-CoA + reduced [electron-transfer flavoprotein] [RHEA:14477]
  pentanoyl-CoA + oxidized [electron-transfer flavoprotein] + H(+) = (2E)-pentenoyl-CoA + reduced [electron-transfer flavoprotein] [RHEA:43456]
  decanoyl-CoA + oxidized [electron-transfer flavoprotein] + H(+) = (2E)-decenoyl-CoA + reduced [electron-transfer flavoprotein] [RHEA:48176]
  octanoyl-CoA + oxidized [electron-transfer flavoprotein] + H(+) = (2E)-octenoyl-CoA + reduced [electron-transfer flavoprotein] [RHEA:48180]
Member: long-chain-acyl-CoA dehydrogenase (EC 1.3.8.8). Genes: ACADL (A0A6J3DAB2)
  hexanoyl-CoA + oxidized [electron-transfer flavoprotein] + H(+) = (2E)-hexenoyl-CoA + reduced [electron-transfer flavoprotein] [RHEA:43464]
  tetradecanoyl-CoA + oxidized [electron-transfer flavoprotein] + H(+) = (2E)-tetradecenoyl-CoA + reduced [electron-transfer flavoprotein] [RHEA:47316]
  oxidized [electron-transfer flavoprotein] + hexadecanoyl-CoA + H(+) = (2E)-hexadecenoyl-CoA + reduced [electron-transfer flavoprotein] [RHEA:43448]
  dodecanoyl-CoA + oxidized [electron-transfer flavoprotein] + H(+) = (2E)-dodecenoyl-CoA + reduced [electron-transfer flavoprotein] [RHEA:47296]
  decanoyl-CoA + oxidized [electron-transfer flavoprotein] + H(+) = (2E)-decenoyl-CoA + reduced [electron-transfer flavoprotein] [RHEA:48176]
  octanoyl-CoA + oxidized [electron-transfer flavoprotein] + H(+) = (2E)-octenoyl-CoA + reduced [electron-transfer flavoprotein] [RHEA:48180]
  octadecanoyl-CoA + oxidized [electron-transfer flavoprotein] + H(+) = (2E)-octadecenoyl-CoA + reduced [electron-transfer flavoprotein] [RHEA:47240]
  a long-chain 2,3-saturated fatty acyl-CoA + oxidized [electron-transfer flavoprotein] + H(+) = a long-chain (2E)-enoyl-CoA + reduced [electron-transfer flavoprotein] [RHEA:17721]
  eicosanoyl-CoA + oxidized [electron-transfer flavoprotein] + H(+) = (2E)-eicosenoyl-CoA + reduced [electron-transfer flavoprotein] [RHEA:47236]
  oxidized [electron-transfer flavoprotein] + (9Z)-octadecenoyl-CoA + H(+) = (2E,9Z)-octadecadienoyl-CoA + reduced [electron-transfer flavoprotein] [RHEA:47300]
  docosanoyl-CoA + oxidized [electron-transfer flavoprotein] + H(+) = (2E)-docosenoyl-CoA + reduced [electron-transfer flavoprotein] [RHEA:47228]
  (5Z)-tetradecenoyl-CoA + oxidized [electron-transfer flavoprotein] + H(+) = (2E,5Z)-tetradecadienoyl-CoA + reduced [electron-transfer flavoprotein] [RHEA:47448]
  tetracosanoyl-CoA + oxidized [electron-transfer flavoprotein] + H(+) = (2E)-tetracosenoyl-CoA + reduced [electron-transfer flavoprotein] [RHEA:47232]

Pathway: mitochondrial fatty acid beta-oxidation (lipid metabolism) in Aythya fuligula.
